2080845.3 (emmamglass/ProbioticsAndWomensHealth): Riboflavin metabolism
Organism: Candidatus Nanoperiomorbus periodonticus
3 reactions and 2 genes.
The model file names no subsystems; reactions are grouped by the subsystem or pathway that their identifiers have in BiGG, VMH, KEGG or MetaCyc, so a group may be only a fragment of its pathway.
Identifiers like sbr:SY1_23010 are KEGG genes, often of other species, which seem to stand in for this genome's matching genes.

1. ATP:riboflavin 5'-phosphotransferase (rxn32424_c), EC 2.7.1.26
   Riboflavin + ATP <-> FMN + ADP  (cytosol)
   Genes: sbr:SY1_23010

2. ATP:FMN adenylyltransferase (rxn33129_c), EC 2.7.7.2
   ATP + FMN -> FAD + PPi  (cytosol)
   Genes: sbr:SY1_23010

3. GTP 7,8-8,9-dihydrolase (diphosphate-forming) (rxn32287_c), EC 3.5.4.25
   3 H2O + GTP -> 2,5-Diamino-6-(5'-phosphoribosylamino)-4-pyrimidineone + PPi + Formate + 3 H+  (cytosol)
   Genes: vow:A9237_26250

Genes: sbr:SY1_23010, vow:A9237_26250